phosphatidylethanolamine biosynthesis I

Organism: Coccomyxa subellipsoidea C-169
Source: CsubellipsoideaCyc 1.0 (computationally predicted pathway/genome database)

Identifier: PWY-5669
Pathway class: Phosphatidylethanolamine Biosynthesis
Linked pathways: a CDP-diacylglycerol -> CDP-diacylglycerol biosynthesis I
Evidence: computational

Summary:
Supporting evidence for this pathway in Coccomyxa subellipsoidea C-169: Enzyme(s) that catalyzes one or more of the key reactions in this pathway were predicted in Coccomyxa subellipsoidea C-169. 

Summary from MetaCyc:

Phospholipids are important membrane components. The major phospholipids of Escherichia coli are phosphatidylethanolamines, phosphatidylglycerols and cardiolipin. All phospholipids contain sn-glycerol-3-phosphate esterified with fatty acids at the sn-1 and sn-2 positions. 

In addition to providing the membrane matrix, phospholipids are also involved in synthesizing several types of surface molecules. The phosphoethanolamine head groups of phosphatidylethanolamine are transferred and attached to the lipopolysaccharide (LPS) core sugars and to periplasmic membrane-derived oligosaccharides (MDO) [PMID 2404013].

At least three different pathways contribute to the biosynthesis of a phosphatidylethanolamine in plants: The decarboxylation pathway (phosphatidylethanolamine biosynthesis I), the O-phosphoethanolamine transfer pathway (phosphatidylethanolamine biosynthesis II), and the base (head group) exchange pathway (phosphatidylethanolamine biosynthesis III). The phosphoethanolamine transfer pathway is believed to be the major pathway in plants.

Reaction steps:
1. a CDP-diacylglycerol + L-serine => CMP + a phosphatidylserine + H+ (EC 2.7.8.8; PHOSPHASERSYN-RXN)
   enzyme: phosphatidylserine synthase, encoded by 34906; evidence: computational
2. a phosphatidylserine + H+ => a phosphatidylethanolamine + CO2 (EC 4.1.1.65; PHOSPHASERDECARB-RXN)
   enzyme: phosphatidylserine decarboxylase, encoded by 38700; evidence: computational

Genes (2): 34906, 38700
